Riboflavin biosynthesis in Streptacidiphilus pinicola

Class: Cofactor biosynthesis. Proteins placed by automatic annotation (unreviewed entries).

Sub-pathway: 2-hydroxy-3-oxobutyl phosphate from D-ribulose 5-phosphate
Step 1 of 1: 3,4-dihydroxy-2-butanone-4-phosphate synthase (EC 4.1.99.12); GTP cyclohydrolase II (EC 3.5.4.25). Genes: ribBA (DN069_29380, A0A2X0IFA7)
  D-ribulose 5-phosphate = (2S)-2-hydroxy-3-oxobutyl phosphate + formate + H(+) [RHEA:18457]
  GTP + 4 H2O = 2,5-diamino-6-hydroxy-4-(5-phosphoribosylamino)-pyrimidine + formate + 2 phosphate + 3 H(+) [RHEA:23704]

Sub-pathway: 5-amino-6-(D-ribitylamino)uracil from GTP
Step 1 of 4: GTP cyclohydrolase II (EC 3.5.4.25). Genes: ribA (DN069_01485, A0A2X0IV18)
  GTP + 4 H2O = 2,5-diamino-6-hydroxy-4-(5-phosphoribosylamino)-pyrimidine + formate + 2 phosphate + 3 H(+) [RHEA:23704]
Step 2 of 4: diaminohydroxyphosphoribosylaminopyrimidine deaminase (EC 3.5.4.26); 5-amino-6-(5-phosphoribosylamino)uracil reductase (EC 1.1.1.193). Genes: DN069_25825 (A0A2X0IGM3)
  2,5-diamino-6-hydroxy-4-(5-phosphoribosylamino)-pyrimidine + H2O + H(+) = 5-amino-6-(5-phospho-D-ribosylamino)uracil + NH4(+) [RHEA:21868]
  5-amino-6-(5-phospho-D-ribitylamino)uracil + NADP(+) = 5-amino-6-(5-phospho-D-ribosylamino)uracil + NADPH + H(+) [RHEA:17845]

Sub-pathway: riboflavin from 2-hydroxy-3-oxobutyl phosphate and 5-amino-6-(D-ribitylamino)uracil
Step 1 of 2: 6,7-dimethyl-8-ribityllumazine synthase (EC 2.5.1.78). Genes: ribH (DN069_29375, A0A2X0K488)
  (2S)-2-hydroxy-3-oxobutyl phosphate + 5-amino-6-(D-ribitylamino)uracil = 6,7-dimethyl-8-(1-D-ribityl)lumazine + phosphate + 2 H2O + H(+) [RHEA:26152]
